Cell wall organisation > lignin > monolignol biosynthesis > Cyt-P450 hydroxylase scaffold protein (MSBP)
Chlamydomonas reinhardtii, MapMan bin assignment (PLAZA 5.0)

Identifier: 21.6.1.9
Parent bin: Cell wall organisation > lignin > monolignol biosynthesis

Genes assigned to this bin (3):
- CHLRE_13g571450v5 (uncharacterized protein)
- CHLRE_01g042850v5 (uncharacterized protein)
- CHLRE_03g148100v5 (uncharacterized protein)
